L-proline degradation into L-glutamate in Heyndrickxia ginsengihumi

Class: Amino-acid degradation. Proteins placed by automatic annotation (unreviewed entries).

Sub-pathway: L-glutamate from L-proline
Step 1 of 2: proline dehydrogenase (EC 1.5.5.2). Genes: G4D61_04650 (A0A0A6VEH8)
  L-proline + a quinone = (S)-1-pyrroline-5-carboxylate + a quinol + H(+) [RHEA:23784]
Step 2 of 2: L-glutamate gamma-semialdehyde dehydrogenase (EC 1.2.1.88). Genes: pruA (G4D61_12800, A0A6M0P823)
  L-glutamate 5-semialdehyde + NAD(+) + H2O = L-glutamate + NADH + 2 H(+) [RHEA:30235]
